Protoheme biosynthesis in Shewanella atlantica

Class: Porphyrin-containing compound metabolism. Proteins placed by automatic annotation (unreviewed entries).

Sub-pathway: protoheme from protoporphyrin-IX
Step 1 of 1: protoporphyrin ferrochelatase (EC 4.98.1.1); coproporphyrin ferrochelatase (EC 4.99.1.9). Genes: hemH (EKG39_12545, A0A431W9V8)
  heme b + 2 H(+) = protoporphyrin IX + Fe(2+) [RHEA:22584]
  Fe-coproporphyrin III + 2 H(+) = coproporphyrin III + Fe(2+) [RHEA:49572]

Not placed at a step:
Other members. Genes: EKG39_13875 (A0A431W8G6)
